DTTP biosynthesis in Streptococcus uberis 0140J

Class: Pyrimidine metabolism. Proteins placed by automatic annotation (unreviewed entries).

Member: thymidylate synthase (EC 2.1.1.45). Genes: thyA (SUB0771, B9DU70)
  dUMP + (6R)-5,10-methylene-5,6,7,8-tetrahydrofolate = 7,8-dihydrofolate + dTMP [RHEA:12104]
